Organism: Triticum aestivum
Source: MapMan bin assignment (PLAZA 5.0)

Genes assigned to this bin (3):
- LOC123045247 (probable UDP-N-acetylglucosamine--peptide N-acetylglucosaminyltransferase SEC)
- LOC123053079 (probable UDP-N-acetylglucosamine--peptide N-acetylglucosaminyltransferase SEC)
- LOC123188987 (probable UDP-N-acetylglucosamine--peptide N-acetylglucosaminyltransferase SEC)

MapMan bin: Protein modification > glycosylation > O-linked glycosylation > serine/threonine O-linked glycosylation > N-acetylglucosamine transferase (SEC)
Identifier: 18.1.2.2.2
Parent bin: Protein modification > glycosylation > O-linked glycosylation > serine/threonine O-linked glycosylation
